Lipoprotein biosynthesis (signal peptide cleavage) in Labrys okinawensis

Class: Protein modification. Proteins placed by automatic annotation (unreviewed entries).

Other members. Genes: lspA (C5L14_07725, A0A2S9QES7)
